Hsbp1l1
Organism: Mus musculus (translated from human by orthology)
Evidence: text mining, prediction, high-throughput screens or automatic expansion of pathway diagrams; not curated as such by hand
Identifier: B2RXB2
Protein name: Heat shock factor-binding protein 1-like protein 1

Text-mined or predicted regulation:
1. Transcription factors without a cited paper, each regulates transcription of Hsbp1l1: Cebpa, Ctcf, Foxa1, Mitf, Prdm14, Stat1, Tfap2c [PAZAR, DoRothEA confidence D]